# Phenylalanine, tyrosine and tryptophan biosynthesis - Saccharomycodes ludwigii
KEGG pathway slud00400
Organism: Saccharomycodes ludwigii (Eukaryotes > Fungi > Ascomycetes > Saccharomycetes)
Derived from the reference map by orthology, which does not show that the pathway is active here.
Class: Metabolism > Amino acid metabolism

## Shikimate pathway, phosphoenolpyruvate + erythrose-4P => chorismate (module M00022, complete in this genome)
(1) Phosphoenolpyruvate + D-Erythrose 4-phosphate => 2-Dehydro-3-deoxy-D-arabino-heptonate 7-phosphate. Phosphoenolpyruvate + D-Erythrose 4-phosphate + H2O <=> 2-Dehydro-3-deoxy-D-arabino-heptonate 7-phosphate + Orthophosphate (R01826, EC 2.5.1.54). Catalysed by 3-deoxy-7-phosphoheptulonate synthase: SCDLUD_001047, SCDLUD_003692.
(2) 2-Dehydro-3-deoxy-D-arabino-heptonate 7-phosphate => 3-Dehydroquinate. 2-Dehydro-3-deoxy-D-arabino-heptonate 7-phosphate <=> 3-Dehydroquinate + Orthophosphate (R03083, EC 4.2.3.4). Catalysed by pentafunctional AROM polypeptide: SCDLUD_001723.
(3) 3-Dehydroquinate <=> 3-Dehydroshikimate. 3-Dehydroquinate <=> 3-Dehydroshikimate + H2O (R03084, EC 4.2.1.10). Catalysed by pentafunctional AROM polypeptide: SCDLUD_001723.
(4) 3-Dehydroshikimate <=> Shikimate. Shikimate + NADP+ <=> 3-Dehydroshikimate + NADPH + H+ (R02413, EC 1.1.1.25). Catalysed by pentafunctional AROM polypeptide: SCDLUD_001723.
(5) Shikimate => Shikimate 3-phosphate. ATP + Shikimate <=> ADP + Shikimate 3-phosphate (R02412, EC 2.7.1.71). Catalysed by pentafunctional AROM polypeptide: SCDLUD_001723.
(6) Shikimate 3-phosphate <=> 5-O-(1-Carboxyvinyl)-3-phosphoshikimate. Phosphoenolpyruvate + Shikimate 3-phosphate <=> Orthophosphate + 5-O-(1-Carboxyvinyl)-3-phosphoshikimate (R03460, EC 2.5.1.19). Catalysed by pentafunctional AROM polypeptide: SCDLUD_001723.
(7) 5-O-(1-Carboxyvinyl)-3-phosphoshikimate => Chorismate. 5-O-(1-Carboxyvinyl)-3-phosphoshikimate <=> Chorismate + Orthophosphate (R01714, EC 4.2.3.5). Catalysed by chorismate synthase: SCDLUD_002718.

## Phenylalanine biosynthesis, chorismate => phenylpyruvate => phenylalanine (module M00024, complete in this genome)
(1) Chorismate <=> Prephenate (R01715, EC 5.4.99.5). Catalysed by chorismate mutase: SCDLUD_000709.
(2) Prephenate => Phenylpyruvate. Prephenate <=> Phenylpyruvate + H2O + CO2 (R01373, EC 4.2.1.51). Catalysed by prephenate dehydratase: SCDLUD_005008.
(3) Phenylpyruvate <=> L-Phenylalanine. L-Phenylalanine + 2-Oxoglutarate <=> Phenylpyruvate + L-Glutamate (R00694, EC 2.6.1.1, 2.6.1.5, 2.6.1.57, 2.6.1.9). Catalysed by histidinol-phosphate aminotransferase: SCDLUD_002791; aromatic amino acid aminotransferase I / 2-aminoadipate transaminase: SCDLUD_001488, SCDLUD_002357; aspartate aminotransferase, cytoplasmic: SCDLUD_003978.

## Tyrosine biosynthesis, chorismate => HPP => tyrosine (module M00025, complete in this genome)
(1) Chorismate <=> Prephenate. Reaction R01715 (SCDLUD_000709), as in step 1 of module M00024.
(2) Prephenate <=> 3-(4-Hydroxyphenyl)pyruvate. Prephenate + NADP+ <=> 3-(4-Hydroxyphenyl)pyruvate + CO2 + NADPH + H+ (R01730, EC 1.3.1.13). Catalysed by prephenate dehydrogenase (NADP+): SCDLUD_002068.
(3) 3-(4-Hydroxyphenyl)pyruvate <=> L-Tyrosine. L-Tyrosine + 2-Oxoglutarate <=> 3-(4-Hydroxyphenyl)pyruvate + L-Glutamate (R00734, EC 2.6.1.1, 2.6.1.5, 2.6.1.57, 2.6.1.9). Catalysed by histidinol-phosphate aminotransferase: SCDLUD_002791; aromatic amino acid aminotransferase I / 2-aminoadipate transaminase: SCDLUD_001488, SCDLUD_002357; aspartate aminotransferase, cytoplasmic: SCDLUD_003978.

## Tryptophan biosynthesis, chorismate => tryptophan (module M00023, partly present)
(1) Chorismate => Anthranilate. Chorismate + Ammonia <=> Anthranilate + Pyruvate + H2O (R00985, EC 4.1.3.27). Catalysed by anthranilate synthase / indole-3-glycerol phosphate synthase: SCDLUD_002231; anthranilate synthase component I: SCDLUD_000199. Alternatively: Chorismate + L-Glutamine <=> Anthranilate + Pyruvate + L-Glutamate (R00986, EC 4.1.3.27). Catalysed by anthranilate synthase / indole-3-glycerol phosphate synthase: SCDLUD_002231; anthranilate synthase component I: SCDLUD_000199.
(2) Anthranilate <=> N-(5-Phospho-D-ribosyl)anthranilate. N-(5-Phospho-D-ribosyl)anthranilate + Diphosphate <=> Anthranilate + 5-Phospho-alpha-D-ribose 1-diphosphate (R01073, EC 2.4.2.18). Catalysed by anthranilate phosphoribosyltransferase: SCDLUD_003193.
(3) N-(5-Phospho-D-ribosyl)anthranilate <=> 1-(2-Carboxyphenylamino)-1-deoxy-D-ribulose 5-phosphate. Reaction R03509. No gene is listed for this step.
(4) 1-(2-Carboxyphenylamino)-1-deoxy-D-ribulose 5-phosphate <=> Indoleglycerol phosphate. 1-(2-Carboxyphenylamino)-1-deoxy-D-ribulose 5-phosphate <=> Indoleglycerol phosphate + CO2 + H2O (R03508, EC 4.1.1.48). Catalysed by anthranilate synthase / indole-3-glycerol phosphate synthase: SCDLUD_002231.
(5) Indoleglycerol phosphate <=> L-Tryptophan. L-Serine + Indoleglycerol phosphate <=> L-Tryptophan + D-Glyceraldehyde 3-phosphate + H2O (R02722, EC 4.2.1.20). Catalysed by tryptophan synthase: SCDLUD_001518.

## Further reactions
* L-Arogenate => L-Phenylalanine. L-Arogenate <=> L-Phenylalanine + H2O + CO2 (R00691, EC 4.2.1.51). Catalysed by prephenate dehydratase: SCDLUD_005008.

## Modules complete in this genome
* Shikimate pathway, phosphoenolpyruvate + erythrose-4P => chorismate (M00022)
* Phenylalanine biosynthesis, chorismate => phenylpyruvate => phenylalanine (M00024)
* Tyrosine biosynthesis, chorismate => HPP => tyrosine (M00025)
